MapMan bin: Solute transport > carrier-mediated transport > MFS superfamily
Species: Triticum aestivum
Database: MapMan bin assignment (PLAZA 5.0)
Identifier: 24.2.2
Parent bin: Solute transport > carrier-mediated transport
Child terms with annotated genes: Solute transport > carrier-mediated transport > MFS superfamily > SP family (200); Solute transport > carrier-mediated transport > MFS superfamily > nitrate transporter (NRT2) (46); Solute transport > carrier-mediated transport > MFS superfamily > N-acetylglucosamine transporter (NGT) (5); Solute transport > carrier-mediated transport > MFS superfamily > organic anion transporter (OATP) (3); Solute transport > carrier-mediated transport > MFS superfamily > iron-regulated metal cation transporter (FPN) (12); Solute transport > carrier-mediated transport > MFS superfamily > ATP:ADP antiporter (NTT) (6); Solute transport > carrier-mediated transport > MFS superfamily > molybdate anion transporter (MOT2) (9); Solute transport > carrier-mediated transport > MFS superfamily > anion transporter (Fabaceae-N70) (53); Solute transport > carrier-mediated transport > MFS superfamily > solute transporter (UNE2) (26); Solute transport > carrier-mediated transport > MFS superfamily > DHA-1 family (60); Solute transport > carrier-mediated transport > MFS superfamily > OCT family (35); Solute transport > carrier-mediated transport > MFS superfamily > sugar transporter (SUT/SUC) (18); Solute transport > carrier-mediated transport > MFS superfamily > small solute transporter (BT1) (29); Solute transport > carrier-mediated transport > MFS superfamily > phosphate transporter (PHT1) (46); Solute transport > carrier-mediated transport > MFS superfamily > phosphate transporter (PHT4) (22); Solute transport > carrier-mediated transport > MFS superfamily > organic phosphate/glycerol-3-phosphate permease (G3P) (12); Solute transport > carrier-mediated transport > MFS superfamily > anion transporter (NRT1/PTR) (329)

Solute transport > carrier-mediated transport > MFS superfamily > SP family (200):
LOC123057948, LOC123162306, LOC123162561, TraesCS2B03G1487400, LOC123115377, LOC123049092, LOC123054026, LOC123137006, LOC123130411, LOC123045129, LOC123090998, LOC123105898, LOC123093714, LOC123188120, LOC123100446, LOC123121646, LOC123189399, LOC123189628, LOC123045632, LOC123053481, LOC123129750, LOC123121648, LOC123059915, LOC123172258, LOC123104355,
LOC123148143, LOC123185054, LOC123181683, LOC123103886, LOC543080, LOC123133886, TraesCS2A03G0087100, LOC123111706, LOC123064967, LOC123108268, LOC123172255, LOC123102708, LOC123092952, LOC123059305, LOC123093710, LOC123053925, LOC123089393, LOC123151080, LOC123145691, LOC123082973, LOC123189048, LOC123052286, LOC123093123, LOC123176446, LOC123089522,
LOC123075561, LOC123128485, LOC123176319, LOC123103888, LOC123148939, LOC123169872, LOC123189396, LOC123191063, LOC123085159, LOC123110871, LOC123156531, LOC123121451, LOC123154997, LOC123047420, TraesCS3A03G1110300, LOC123099360, LOC123124863, LOC123149825, LOC123103498, LOC123041084, LOC123098224, LOC123076930, LOC123173108, LOC123103669, LOC123068792,
LOC123084948, LOC123188744, LOC123144455, LOC123126231, LOC123146373, LOC123093713, LOC123123206, LOC123098961, TraesCS1D03G0147200, LOC123121258, LOC123069577, LOC123134779, LOC123127367, LOC123146711, LOC123127192, LOC123135272, LOC123183246, LOC123098394, LOC123098959, LOC123041085, LOC123126557, LOC123044967, LOC123043299, LOC123068385, LOC123044551,
LOC123188836, LOC123082544, LOC123106253, LOC123077391, LOC123189817, LOC123189397, LOC123108040, LOC123111896, LOC123098393, LOC123164555, LOC123116532, LOC123167597, LOC123122124, LOC123154300, LOC123145819, LOC123041469, LOC123053493, LOC123105708, LOC123183309, LOC123052285, LOC123188266, LOC123051204, LOC123167557, LOC123102709, LOC123116232,
LOC123149532, LOC123052966, LOC123129231, LOC123053482, LOC123046044, LOC123098960, TraesCS5A03G1195900, LOC123100307, LOC123066521, LOC123112115, LOC123116231, LOC123099164, LOC123188121, LOC123044423, LOC123096009, LOC123130703, LOC123138442, LOC123041468, LOC123166619, LOC123052284, LOC123131143, LOC123160797, LOC123185549, LOC123086976, LOC123096356,
LOC123075563, LOC123169550, LOC123181541, LOC123187121, LOC123121260, LOC123107103, LOC123044422, LOC123066522, LOC123159323, LOC123046141, LOC123189912, LOC123045634, LOC123117218, LOC123052858, LOC123053478, LOC123106126, LOC123093709, LOC123050659, LOC123093121, LOC123183176, LOC123045633, LOC123070032, LOC123110873, LOC123148777, LOC123093928,
LOC123098958, LOC123138851, LOC123055222, LOC123124036, LOC123177612, LOC123053483, LOC123090064, LOC123183177, LOC123185552, LOC123052442, LOC123181505, LOC123119891, LOC123119889, TraesCS6A03G0855900, LOC123043298, LOC123123529, LOC123064850, LOC123068784, LOC123108374, LOC123141267, LOC123100578, LOC123114037, LOC123148933, LOC123084947, LOC123188119

Solute transport > carrier-mediated transport > MFS superfamily > nitrate transporter (NRT2) (46):
LOC123048522 LOC123058465 LOC123065545 LOC123074652 LOC123130026 LOC123130027 LOC123130029 LOC123130030 LOC123130031 LOC123130038 LOC123130039 LOC123130045 LOC123130046 LOC123130047 LOC123130049 LOC123133265 LOC123133266 LOC123133267 LOC123133268 LOC123133272 LOC123133274 LOC123133280 LOC123133284 LOC123133286 LOC123140788
LOC123140790 LOC123140792 LOC123140794 LOC123140798 LOC123140799 LOC123140804 LOC123140805 LOC123140806 LOC123140809 LOC123140832 LOC123162343 LOC123163153 LOC123169281 LOC123172111 LOC123184538 LOC542864 LOC543444 TraesCS6A03G0074400 TraesCS6B03G0103100 TraesCS6D03G0076000 TraesCS7A03G1041100

Solute transport > carrier-mediated transport > MFS superfamily > N-acetylglucosamine transporter (NGT) (5):
- TraesCS6A03G0925800
- LOC123043244 (UNC93-like protein 1)
- LOC123187056 (UNC93-like protein 1)
- LOC123051112 (UNC93-like protein 1)
- TraesCS6D03G0800400

Solute transport > carrier-mediated transport > MFS superfamily > organic anion transporter (OATP) (3):
LOC123189838, LOC123053945, LOC123046064

Solute transport > carrier-mediated transport > MFS superfamily > iron-regulated metal cation transporter (FPN) (12):
LOC123085332, LOC123092709, LOC123093608, LOC123100066, LOC123100473, LOC123102567, LOC123108304, LOC123110755, LOC123119738, LOC123151714, LOC123162744, LOC123166198

Solute transport > carrier-mediated transport > MFS superfamily > ATP:ADP antiporter (NTT) (6):
LOC123144344, LOC123061594, LOC123136896, LOC123070225, LOC123127267, LOC123078667

Solute transport > carrier-mediated transport > MFS superfamily > molybdate anion transporter (MOT2) (9):
- LOC123048932 (molybdate-anion transporter)
- LOC123063357 (molybdate-anion transporter)
- LOC123094089 (molybdate-anion transporter)
- LOC123100534 (molybdate-anion transporter-like)
- LOC123124242 (molybdate-anion transporter)
- LOC123147576 (molybdate-anion transporter)
- LOC123156505 (molybdate-anion transporter)
- LOC123167116 (molybdate-anion transporter)
- LOC123181351 (molybdate-anion transporter)

Solute transport > carrier-mediated transport > MFS superfamily > anion transporter (Fabaceae-N70) (53):
TraesCS2D03G0816900 LOC123104901 LOC123153920 LOC123165761 LOC123088087 TraesCS5A03G0416700 LOC123094260 LOC123122376 LOC123073570 LOC123150013 LOC123099385 LOC123101926 LOC123110052 LOC123105460 LOC123111399 LOC123079600 LOC123150029 LOC123152015 LOC123071391 LOC123079733 LOC123154781 LOC123169682 LOC123180434 LOC123182363 LOC123129470
LOC123071244 LOC123138969 LOC123053145 LOC123136945 LOC123189059 LOC123123254 LOC123167022 LOC123112868 LOC123062455 LOC123153927 LOC123165182 LOC123159336 LOC123151929 LOC123095696 TraesCS5D03G0384700 LOC123045949 LOC123045309 LOC123104602 LOC123189685 LOC123087275 LOC123142462 LOC123158494 LOC123158474 LOC123060033 LOC123119029
LOC123157357 LOC123099795 LOC123159930

Solute transport > carrier-mediated transport > MFS superfamily > solute transporter (UNE2) (26):
- LOC123041451 (uncharacterized LOC123041451)
- LOC123047349 (multidrug resistance protein 2)
- LOC123053426 (uncharacterized LOC123053426)
- LOC123066588 (hexuronate transporter)
- LOC123085125 (hexuronate transporter-like)
- LOC123098193 (hexuronate transporter)
- LOC123103610 (uncharacterized LOC123103610)
- LOC123105567 (uncharacterized LOC123105567)
- LOC123106995 (uncharacterized LOC123106995)
- LOC123111826 (uncharacterized LOC123111826)
- LOC123111827 (uncharacterized LOC123111827)
- LOC123113871 (sugar phosphate exchanger 3)
- LOC123116115 (uncharacterized LOC123116115)
- LOC123121384 (uncharacterized LOC123121384)
- LOC123123387 (probable sulfoacetate transporter SauU)
- LOC123124741 (uncharacterized LOC123124741)
- LOC123124743 (uncharacterized LOC123124743)
- LOC123124744 (uncharacterized LOC123124744)
- LOC123143939 (MFS-type efflux pump MSMEG_3705)
- LOC123181236 (uncharacterized LOC123181236)
- LOC123182937 (fosmidomycin resistance protein)
- LOC123189332 (uncharacterized LOC123189332)
- TraesCS1B03G0550400
- TraesCS4B03G0654400
- TraesCS5A03G0509800
- TraesCS5B03G0516600

Solute transport > carrier-mediated transport > MFS superfamily > DHA-1 family (60):
LOC100125710, LOC123046258, LOC123051400, LOC123054128, LOC123061059, LOC123061065, LOC123061126, LOC123062838, LOC123069647, LOC123069654, LOC123069713, LOC123078134, LOC123078142, LOC123078199, LOC123082300, LOC123086392, LOC123086393, LOC123086672, LOC123088223, LOC123089423, LOC123091297, LOC123091652, LOC123091655, LOC123094426, LOC123096271,
LOC123096558, LOC123096561, LOC123096563, LOC123099539, LOC123100488, LOC123103100, LOC123103104, LOC123104461, LOC123106818, LOC123108313, LOC123111156, LOC123111268, LOC123116603, LOC123117820, LOC123117821, LOC123120455, LOC123123856, LOC123125203, LOC123126216, LOC123127330, LOC123127953, LOC123127998, LOC123137630, LOC123137665, LOC123145050,
LOC123145093, LOC123170023, LOC123175584, LOC123181561, LOC123190022, TraesCS4A03G0505900, TraesCS4A03G0816800, TraesCS5D03G0344400, TraesCS5D03G0378400, TraesCSU03G0159500

Solute transport > carrier-mediated transport > MFS superfamily > OCT family (35):
LOC123042246 LOC123044479 LOC123044549 LOC123046496 LOC123046899 LOC123046902 LOC123050185 LOC123050186 LOC123052340 LOC123052398 LOC123054353 LOC123054739 LOC123054740 LOC123054741 LOC123082597 LOC123089765 LOC123101853 LOC123104816 LOC123104933 LOC123104934 LOC123113101 LOC123113235 LOC123113236 LOC123122628 LOC123122743
LOC123122744 LOC123186213 LOC123186214 LOC123186215 LOC123188189 LOC123188263 LOC123190234 LOC123190581 LOC123190585 TraesCS2D03G1078800

Solute transport > carrier-mediated transport > MFS superfamily > sugar transporter (SUT/SUC) (18):
- LOC123042373 (sucrose transport protein SUT5)
- LOC123043070 (sucrose transport protein SUT3)
- LOC123050316 (sucrose transport protein SUT5)
- LOC123082642 (sucrose transport protein SUT5)
- LOC123093319 (sucrose transport protein SUT1)
- LOC123098591 (sucrose transport protein SUT1)
- LOC123110027 (sucrose transport protein SUT2)
- LOC123117758 (sucrose transport protein SUT5-like)
- LOC123119008 (sucrose transport protein SUT2)
- LOC123123808 (sucrose transport protein SUT5-like)
- LOC123129128 (sucrose transport protein SUT4)
- LOC123140033 (sucrose transport protein SUT4)
- LOC123146291 (sucrose transport protein SUT4)
- LOC123150976 (sucrose transport protein SUT5-like)
- LOC123167662 (sucrose transport protein SUT5)
- LOC123180883 (sucrose transport protein SUT3)
- LOC123186320 (sucrose transport protein SUT5-like)
- LOC542881 (sucrose transport protein SUT1)

Solute transport > carrier-mediated transport > MFS superfamily > small solute transporter (BT1) (29):
LOC123044868, LOC123045921, LOC123050217, LOC123052757, LOC123053787, LOC123054285, LOC123060914, LOC123068643, LOC123069498, LOC123069500, LOC123077168, LOC123077994, LOC123077995, LOC123103841, LOC123105381, LOC123112073, LOC123113653, LOC123121605, LOC123123172, LOC123131020, LOC123150433, LOC123158131, LOC123165843, LOC123181871, LOC123186240,
LOC123188613, TraesCS2B03G1297200, TraesCS2D03G0808700, TraesCS3A03G0166500

Solute transport > carrier-mediated transport > MFS superfamily > phosphate transporter (PHT1) (46):
- LOC101290626 (inorganic phosphate transporter 1-11)
- LOC123048332 (putative inorganic phosphate transporter 1-13)
- LOC123048334 (putative inorganic phosphate transporter 1-13)
- LOC123082779 (probable inorganic phosphate transporter 1-8)
- LOC123083152 (probable inorganic phosphate transporter 1-12)
- LOC123083154 (inorganic phosphate transporter 1-2-like)
- LOC123083164 (putative inorganic phosphate transporter 1-13)
- LOC123084292 (putative inorganic phosphate transporter 1-13)
- LOC123087787 (probable inorganic phosphate transporter 1-8)
- LOC123088160 (inorganic phosphate transporter 1-2)
- LOC123089372 (probable inorganic phosphate transporter 1-12)
- LOC123089373 (inorganic phosphate transporter 1-2)
- LOC123089375 (inorganic phosphate transporter 1-2)
- LOC123089376 (inorganic phosphate transporter 1-2)
- LOC123089455 (probable inorganic phosphate transporter 1-7)
- LOC123094196 (inorganic phosphate transporter 1-11)
- LOC123098919 (probable inorganic phosphate transporter 1-7)
- LOC123099335 (inorganic phosphate transporter 1-11)
- LOC123100425 (probable inorganic phosphate transporter 1-12)
- LOC123100426 (inorganic phosphate transporter 1-2)
- LOC123100430 (inorganic phosphate transporter 1-2)
- LOC123113866 (inorganic phosphate transporter 1-6)
- LOC123114139 (probable inorganic phosphate transporter 1-8)
- LOC123114140 (probable inorganic phosphate transporter 1-8)
- LOC123123375 (low affinity inorganic phosphate transporter 1)
- LOC123123629 (probable inorganic phosphate transporter 1-8)
- LOC123123630 (probable inorganic phosphate transporter 1-8)
- LOC123130685 (probable inorganic phosphate transporter 1-4)
- LOC123141543 (probable inorganic phosphate transporter 1-4)
- LOC123151303 (probable inorganic phosphate transporter 1-10)
- LOC123155025 (putative inorganic phosphate transporter 1-13)
- LOC123162973 (probable inorganic phosphate transporter 1-10)
- LOC123164069 (putative inorganic phosphate transporter 1-13)
- LOC123168746 (probable inorganic phosphate transporter 1-10)
- LOC123170711 (putative inorganic phosphate transporter 1-13)
- LOC123172654 (inorganic phosphate transporter 1-2)
- LOC123187129 (probable inorganic phosphate transporter 1-4)
- LOC542838 (probable inorganic phosphate transporter 1-8)
- LOC543397 (inorganic phosphate transporter 1-2)
- LOC606396 (probable inorganic phosphate transporter 1-8)
- TraesCS2A03G0089200
- TraesCS2B03G0123900
- TraesCS4A03G1025600
- TraesCS4A03G1031000
- TraesCS4A03G1032200
- TraesCS5A03G1183300

Solute transport > carrier-mediated transport > MFS superfamily > phosphate transporter (PHT4) (22):
LOC123182205, TraesCS1B03G0944700, LOC123078202, LOC123090477, LOC123104779, LOC123083257, LOC123058387, LOC123079775, LOC123182591, LOC123095567, LOC123069715, LOC123087428, TraesCS1A03G0819000, LOC123072358, LOC123061125, LOC123071434, LOC123122581, LOC123062618, LOC123113063, LOC123080599, LOC123135492, LOC123063378

Solute transport > carrier-mediated transport > MFS superfamily > organic phosphate/glycerol-3-phosphate permease (G3P) (12):
LOC123046381 LOC123054226 LOC123130734 LOC123137752 LOC123141591 LOC123147318 LOC123147537 LOC123157278 LOC123161489 LOC123168546 LOC123169781 LOC123190117

Solute transport > carrier-mediated transport > MFS superfamily > anion transporter (NRT1/PTR) (329):
LOC123108251 LOC123093921 LOC123053750 LOC123046125 LOC123079243 LOC123166954 LOC123040160 LOC123087271 LOC123047583 TraesCS3A03G0902700 LOC123075212 LOC123067671 LOC123186927 LOC123170186 LOC123068689 LOC123047548 LOC123049943 LOC123080235 LOC123061074 LOC123039731 LOC123062129 LOC123088298 LOC123170521 LOC123041574 LOC123087273
LOC123098954 LOC123045079 LOC123110299 LOC123092846 TraesCS3A03G0180300 LOC123041985 TraesCS3A03G0691000 LOC123099127 LOC123071920 LOC123189289 LOC123141673 LOC123063027 LOC123170147 LOC123186008 LOC123092845 LOC123098135 LOC123134380 LOC123067272 LOC123156759 LOC123095718 LOC123092850 LOC123106558 LOC123071574 LOC123079913 LOC123077202
LOC123182124 TraesCS7D03G1163300 TraesCS2A03G1335900 LOC123076393 LOC123048323 LOC123047580 LOC123147086 TraesCS7A03G0925500 LOC123162977 LOC123040161 LOC123126657 LOC123062750 LOC123152063 LOC123053752 TraesCS4B03G0058300 LOC123062752 LOC123182008 LOC123188010 LOC123117526 LOC123062818 LOC123080005 LOC123145136 LOC123152603 LOC123181617 TraesCS3A03G0922900
LOC123159622 LOC123104352 LOC123133216 LOC123086740 TraesCS2B03G0011300 LOC123093962 LOC123120800 LOC123167473 LOC123113317 LOC123058851 LOC123071660 LOC123154967 LOC123148579 LOC123143316 TraesCS4B03G0124400 LOC123053749 LOC123170327 LOC123126018 LOC123166326 LOC123154054 LOC123135744 TraesCS2A03G1336600 LOC123071575 LOC123164860 TraesCS1D03G0510700
LOC123119335 LOC123131826 LOC543406 LOC123119041 TraesCS3D03G0412500 LOC123134419 LOC123092972 LOC123191367 LOC123137824 LOC123098131 LOC123146973 LOC123073868 LOC123191169 LOC123120505 LOC123057097 TraesCS7A03G1001100 LOC123083341 LOC123115699 LOC123046598 LOC123167396 LOC123071576 LOC123185886 LOC123130441 LOC123148239 LOC123079911
TraesCS3A03G0902800 LOC123080004 TraesCS4A03G0154400 LOC123119473 LOC123085233 LOC123077013 LOC123134464 LOC123050962 LOC123074780 TraesCS2A03G0811500 LOC123164812 LOC123126621 LOC123117523 LOC123161591 TraesCS7A03G1224000 LOC123112267 LOC123162100 LOC123052918 LOC123181000 LOC123108252 LOC123149977 TraesCS6B03G0905400 LOC123123001 LOC123167242 LOC123159337
LOC123065698 LOC123057075 LOC123181001 LOC123096227 LOC123052152 TraesCS6A03G0715800 LOC123071659 LOC123091895 LOC123090711 LOC123120790 LOC123124345 LOC123146995 LOC123103214 LOC123134453 LOC123063026 LOC123045879 LOC123093703 LOC123100109 LOC123191170 LOC123123533 LOC123130819 LOC123087068 LOC123132600 LOC123139304 LOC123130077
LOC123045122 LOC123084375 LOC123049946 LOC123159439 LOC123105890 LOC123160381 LOC123186701 LOC123095697 LOC123098133 LOC123149065 LOC123060034 LOC123043072 LOC123141672 LOC123130818 LOC123108253 TraesCS1B03G0619300 LOC123049797 LOC123159130 LOC123169803 LOC123079920 TraesCS3A03G0904600 LOC123166811 LOC543458 LOC123182125 LOC123090894
LOC123155552 LOC123145990 LOC123071577 LOC123055525 LOC123145290 LOC123127795 LOC123051806 LOC123102158 LOC123079915 LOC123117522 LOC123057736 LOC123038291 LOC123050797 LOC123079916 LOC123186895 LOC123134474 LOC123075054 LOC123128842 TraesCS3B03G1026500 LOC123160439 LOC123057064 LOC123085231 LOC123157048 LOC123079909 LOC123055517
LOC123055395 LOC123101935 LOC123189629 LOC123182006 LOC123160932 LOC123134378 LOC123151305 LOC123045876 LOC123092848 LOC123095921 LOC123113477 LOC123161346 LOC123189630 LOC123045113 TraesCS3B03G1027700 LOC123045538 LOC123047549 LOC123044678 LOC123168816 LOC123148070 LOC123088297 TraesCS1D03G0510800 TraesCS3B03G1118500 LOC123136512 LOC123091241
LOC123168822 LOC123186924 LOC123160807 TraesCS2A03G0856900 LOC123062751 LOC123049473 LOC123083342 LOC123106088 TraesCS1A03G0529400 LOC123176698 LOC123095026 TraesCS7D03G0175500 LOC123081780 LOC123062756 LOC123064670 LOC123130820 TraesCS1D03G0646900 LOC123079910 LOC123132609 LOC123152068 LOC123150591 LOC123042960 LOC123062748 LOC123106143 TraesCS2A03G0856700
LOC123170501 LOC123128084 LOC123166623 TraesCS3B03G0155800 TraesCS6B03G0850300 LOC101290644 LOC123111414 LOC123053383 LOC123147354 LOC123065697 LOC123161877 TraesCS6D03G0602200 TraesCS1A03G0529500 LOC123062749 LOC123055570 LOC123105199 LOC123125554 LOC123047550 LOC123188879 LOC123105025 LOC123123531 LOC123079912 TraesCS2D03G1305100 LOC123164649 LOC123047582
LOC123190331 LOC123041496 LOC123093983 LOC123128042 LOC123050964 LOC123070593 LOC123152618 LOC123191210 LOC123140857 LOC123089866 LOC123081781 LOC123077017 LOC123058591 LOC123144006 LOC123169878 TraesCS3B03G1026800 LOC123141676 LOC123065336 LOC123169802 LOC123158908 LOC123170183 LOC123115701 LOC123045878 LOC123110032 LOC123055536
LOC123179968 LOC123133360 LOC123050796 LOC123102292
